Organism: Dethiosulfovibrio peptidovorans DSM 11002. Proteins placed by automatic annotation (unreviewed entries).

Member: ribonucleoside-diphosphate reductase (EC 1.17.4.1). Genes: Dpep_0768 (D2Z5P7)
  a 2'-deoxyribonucleoside 5'-diphosphate + [thioredoxin]-disulfide + H2O = a ribonucleoside 5'-diphosphate + [thioredoxin]-dithiol [RHEA:23252]

Pathway: DNA replication (genetic information processing) in Dethiosulfovibrio peptidovorans DSM 11002.
